A KEGG organism pathway
Organism: Plasmodium relictum (Eukaryotes > Protists > Alveolates > Apicomplexans)
Projected from a reference pathway through KEGG orthologs, so not all of it need apply to this organism.
Only part of this genome's gene assignments is listed here.

Reactions:
- 3-Oxostearoyl-CoA + NADPH + H+ => NADP+ + 3-Hydroxyoctadecanoyl-CoA. 3-Oxostearoyl-CoA + NADPH + H+ <=> 3-Hydroxyoctadecanoyl-CoA + NADP+ (R07759, EC 1.1.1.330). Catalysed by 17beta-estradiol 17-dehydrogenase / very-long-chain 3-oxoacyl-CoA reductase: PRELSG_0516400.
- 3-Hydroxyoctadecanoyl-CoA => (2E)-Octadecenoyl-CoA. 3-Hydroxyoctadecanoyl-CoA <=> (2E)-Octadecenoyl-CoA + H2O (R07760, EC 4.2.1.134). Catalysed by very-long-chain (3R)-3-hydroxyacyl-CoA dehydratase: PTPLA (PRELSG_1265300).
- NADPH + H+ + (2E)-Octadecenoyl-CoA => Stearoyl-CoA. (2E)-Octadecenoyl-CoA + NADPH + H+ <=> Stearoyl-CoA + NADP+ (R07761, EC 1.3.1.93). Catalysed by very-long-chain enoyl-CoA reductase: PRELSG_0933500.
- Stearoyl-CoA => Oleoyl-CoA. Stearoyl-CoA + 2 Ferrocytochrome b5 + Oxygen + 2 H+ <=> Oleoyl-CoA + 2 Ferricytochrome b5 + 2 H2O (R02222, EC 1.14.19.1). Catalysed by stearoyl-CoA desaturase (Delta-9 desaturase): SCD (PRELSG_1021100).
- Palmitoyl-CoA => Palmitoleoyl-CoA. Palmitoyl-CoA + 2 Ferrocytochrome b5 + Oxygen + 2 H+ <=> Palmitoleoyl-CoA + 2 Ferricytochrome b5 + 2 H2O (R12173, EC 1.14.19.1). Catalysed by stearoyl-CoA desaturase (Delta-9 desaturase): SCD.

Other genes on the map:
- PRELSG_1142400: long chain polyunsaturated fatty acid elongation enzyme, putative [K10249; EC 2.3.1.199]

Name of this pathway: Biosynthesis of unsaturated fatty acids - Plasmodium relictum
KEGG pathway prel01040
Class: Metabolism > Lipid metabolism

Modules complete in this genome:
- Fatty acid elongation in endoplasmic reticulum (M00415)
